Carnitine biosynthesis in Myotis lucifugus

Class: Amine and polyamine biosynthesis. Proteins placed by automatic annotation (unreviewed entries).

Member: gamma-butyrobetaine dioxygenase (EC 1.14.11.1). Genes: BBOX1 (G1Q506)
  4-(trimethylamino)butanoate + 2-oxoglutarate + O2 = carnitine + succinate + CO2 [RHEA:24028]
